A KEGG organism pathway
Organism: Pimephales promelas (fathead minnow) (Eukaryotes > Animals > Fishes > Cypriniformes)
The steps and any description are KEGG's general ones. This genome's genes are matched to them by orthology.

[Interactions and regulation (reference wiring, genes placed by orthology)]
  Key: -> activation, -| inhibition, => induced expression, =| repressed expression, --- binding, -+- dissociation, ..> indirect effect, -/- lost interaction, ... state change.
  nfs1 -> mpst
  mpst -> mocs3
  ctu1 -> ctu2
  nfs1 -> mocs3
  urm1 -> mocs3
  120481728 [MOCS2B] --- mocs3; 120481731 [MOCS2A]

[Genes]
  mpst (120462283): 3-mercaptopyruvate sulfurtransferase [K01011; EC 2.8.1.1, 2.8.1.2]
  120481728: molybdopterin synthase catalytic subunit [K03635; EC 2.8.1.12]
  nfs1 (120495174): cysteine desulfurase [K04487; EC 2.8.1.7]
  mocs3 (120480961): adenylyltransferase and sulfurtransferase [K11996; EC 2.7.7.80, 2.8.1.11]
  urm1 (120483064): ubiquitin related modifier 1 [K12161]
  ctu1 (120489859): cytoplasmic tRNA 2-thiolation protein 1 [K14168; EC 2.7.7.-]
  ctu2 (120492613): cytoplasmic tRNA 2-thiolation protein 2 [K14169]
  120481731: molybdopterin synthase sulfur carrier subunit [K21232]

Name of this pathway: Sulfur relay system - Pimephales promelas (fathead minnow)
KEGG pathway pprm04122
Class: Genetic Information Processing > Folding, sorting and degradation
